Target: Hoxc8
Organism: Mus musculus (translated from human by orthology)
Evidence: text mining, prediction, high-throughput screens or automatic expansion of pathway diagrams; not curated as such by hand
Identifier: P09025
Protein name: Homeobox protein Hox-C8

Text-mined or predicted regulation:
Hoxc8 (Homeobox protein Hox-C8) induces transcription of Hoxc8 [ExTRI; PMID 12917291, 19071237, 21077158, 21773674]
Ar (Androgen receptor) induces transcription of Hoxc8 [ExTRI, HTRIdb, RegNetwork, TRED, DoRothEA confidence D; PMID 21047772, 20610535]
Hoxc9 (Homeobox protein Hox-C9) induces transcription of Hoxc8 [GEREDB; PMID 7547473]
Ncoa3 induces transcription of Hoxc8 [ExTRI; PMID 21047772]
Transcription factors without a cited paper, each regulates transcription of Hoxc8: Ctcf, E2f4 [PAZAR, DoRothEA confidence D]; Pcgf2 [ReMap, DoRothEA confidence D]; Suz12 [ENCODE-proximal]